UMP biosynthesis via de novo pathway in Ferrimonas sediminicola

Class: Pyrimidine metabolism. Proteins placed by automatic annotation (unreviewed entries).

Sub-pathway: (S)-dihydroorotate from bicarbonate
Step 1 of 3: carbamoyl-phosphate synthase (glutamine-hydrolyzing) (EC 6.3.5.5); glutaminase (EC 3.5.1.2). Genes: carA (FCL40_08110, A0A4U1BGZ3)
  hydrogencarbonate + L-glutamine + 2 ATP + H2O = carbamoyl phosphate + L-glutamate + 2 ADP + phosphate + 2 H(+) [RHEA:18633]
  L-glutamine + H2O = L-glutamate + NH4(+) [RHEA:15889]
Step 1 of 3: carbamoyl-phosphate synthase (glutamine-hydrolyzing) (EC 6.3.5.5); carbamoyl-phosphate synthase (ammonia) (EC 6.3.4.16). Genes: carB (FCL40_08105, A0A4U1BFU2)
  hydrogencarbonate + L-glutamine + 2 ATP + H2O = carbamoyl phosphate + L-glutamate + 2 ADP + phosphate + 2 H(+) [RHEA:18633]
  hydrogencarbonate + NH4(+) + 2 ATP = carbamoyl phosphate + 2 ADP + phosphate + 2 H(+) [RHEA:18029]
Step 2 of 3: aspartate carbamoyltransferase (EC 2.1.3.2). Genes: pyrB (FCL40_02835, A0A4U1BLG7)
  carbamoyl phosphate + L-aspartate = N-carbamoyl-L-aspartate + phosphate + H(+) [RHEA:20013]

Sub-pathway: orotate from (S)-dihydroorotate (quinone route)
Step 1 of 1: dihydroorotate dehydrogenase (quinone) (EC 1.3.5.2). Genes: pyrD (FCL40_04515, A0A4U1BHA0)
  (S)-dihydroorotate + a quinone = orotate + a quinol [RHEA:30187]

Sub-pathway: UMP from orotate
Step 1 of 2: orotate phosphoribosyltransferase (EC 2.4.2.10). Genes: pyrE (FCL40_15290, A0A4U1BAY2)
  orotidine 5'-phosphate + diphosphate = orotate + 5-phospho-alpha-D-ribose 1-diphosphate [RHEA:10380]
Step 2 of 2: orotidine-5'-phosphate decarboxylase (EC 4.1.1.23). Genes: pyrF (FCL40_04365, A0A4U1BH73)
  orotidine 5'-phosphate + H(+) = UMP + CO2 [RHEA:11596]
